D-alanine biosynthesis in Mucilaginibacter oryzae

Class: Amino-acid biosynthesis. Proteins placed by automatic annotation (unreviewed entries).

Sub-pathway: D-alanine from L-alanine
Step 1 of 1: alanine racemase (EC 5.1.1.1). Genes: LX99_00153 (A0A316HNA3)
  L-alanine = D-alanine [RHEA:20249]
